Organism: Bergeyella cardium HPQL, genome GCF_009914665.1 (Bacteroidota); 2 of 3 orthologous groups of one pathway present.

- LipA, Lipoate synthase (COG0320; EC 2.8.1.8): DBX24_RS09270 (WP_160224662.1, 286 aa)
  [[Fe-S] cluster scaffold protein carrying a second [4Fe-4S](2+) cluster] + N(6)-octanoyl-L-lysyl-[protein] + 2 oxidized [2Fe-2S]-[ferredoxin] + 2 S-adenosyl-L-methionine + 4 H(+) = [[Fe-S] cluster scaffold protein] + N(6)-[(R)-dihydrolipoyl]-L-lysyl-[protein] + 4 Fe(3+) + 2 hydrogen sulfide + 2 5'-deoxyadenosine + 2 L-methionine + 2 reduced [2Fe-2S]-[ferredoxin]
- LipB, Lipoate-protein ligase B (COG0321; EC 2.3.1.181): DBX24_RS00120 (WP_160223585.1, 240 aa)
  octanoyl-[ACP] + L-lysyl-[protein] = N(6)-octanoyl-L-lysyl-[protein] + holo-[ACP] + H(+)
Not found in this genome: LplA (COG0095)

Pathway or system: Lipoate biosynthesis.
